Nitrogen metabolism in unclassified Clostridiales 5 (metagenomic species pangenome msp_0404)
Subsystem of Gut microbiome atlas model msp_0404, a genome-scale metabolic model of unclassified Clostridiales 5 (metagenomic species pangenome msp_0404). It holds 6 reactions.
The model file names no subsystems; reactions are grouped by the subsystem or pathway that their identifiers have in BiGG, VMH, KEGG or MetaCyc, so a group may be only a fragment of its pathway.

reaction | equation | compartment | EC | gene rule | PMID
rxn00109: Ammonia:(acceptor) oxidoreductase | NADH + 2 H+ + Hydroxylamine → H2O + NAD + NH3 | cytosol | 1.7.1.10, 1.7.99.1 | - | -
rxn00388: Nitrile aminohydrolase | 2 H2O + R-CN ⇌ NH3 + Carboxylic acid | cytosol | 3.5.5.1, 3.5.5.2, 3.5.5.5, 3.5.5.7 | - | -
rxn01016: ATP:carbamate phosphotransferase | ADP + Carbamoylphosphate → ATP + H+ + Carbamate | cytosol | 2.7.2.2 | - | -
rxn06874: reduced ferredoxin:dinitrogen oxidoreductase (ATP-hydrolysing) | 16 H2O + 16 ATP + N2 + 8 Reducedferredoxin ⇌ 16 ADP + 16 Phosphate + 2 NH3 + 6 H+ + 8 Oxidizedferredoxin + H2 | cytosol | 1.18.6.1 | - | -
rxn14250: ethylnitronate:oxygen 2-oxidoreductase (nitrite-forming) | O2 + FMNH2 + Ethylnitronate → H2O + FMN + Acetaldehyde + Nitrite | cytosol | 1.13.12.16 | - | -
rxn00567: Ferrocytochrome-c:oxygen oxidoreductase | 2 H+ + Nitrite + Cytochrome c2+ → H2O + Cytochrome c3+ + NO | cytosol | 1.7.2.1 | - | -